UMP biosynthesis via salvage pathway in Anaeromicrobium sediminis

Class: Pyrimidine metabolism. Proteins placed by automatic annotation (unreviewed entries).

Sub-pathway: UMP from uracil
Step 1 of 1: uracil phosphoribosyltransferase (EC 2.4.2.9). Genes: upp (CCE28_16050, A0A267MHC1)
  UMP + diphosphate = 5-phospho-alpha-D-ribose 1-diphosphate + uracil [RHEA:13017]

Sub-pathway: UMP from uridine
Step 1 of 1: uridine/cytidine kinase (EC 2.7.1.48). Genes: udk (CCE28_00425, A0A267MNF7)
  cytidine + ATP = CMP + ADP + H(+) [RHEA:24674]
  uridine + ATP = UMP + ADP + H(+) [RHEA:16825]
